Cell wall biosynthesis in Bacteroides uniformis ERR1022322
Subsystem of AGORA2 Bacteroides uniformis ERR1022322, a genome-scale metabolic model of Bacteroides uniformis ERR1022322, version 2.01. It holds 31 reactions and 21 genes.

1. CDP-glycerol polyglycerophosphate glycerophosphotransferase
   N-Acetyl-beta-D-mannosaminyl-1,4-N-acetyl-D- glucosaminyldiphosphoundecaprenol + 45 CDPglycerol <=> 45 CMP + 45 proton + Prenol-45n teichoic acid  (cytosol)
   Genes: ERR1022322.contigs.RAST.CDS.665 and unknown gene

2. D-alanine-polyphosphoribitol ligase
   45 D-alanine + 45 ATP + Prenol-45n teichoic acid => 45 AMP + 45 Water + 45 Diphosphate + Prenol-45n teichoic acid-alanine substituted  (cytosol)
   Genes: ERR1022322.contigs.RAST.CDS.3655 and unknown genes

3. glucosamine-1-phosphate N-acetyltransferase, EC 2.3.1.157
   Acetyl-CoA + D-Glucosamine 1-phosphate => N-Acetyl-D-glucosamine 1-phosphate + Coenzyme A + proton  (cytosol)

4. glutamine synthetase (uaaAgld), EC 6.3.1.2
   ATP + Ammonium + Undecaprenyl-diphospho-N-acetylmuramoyl-(N-acetylglucosamine)-L-alanyl-D-glutamyl-L-lysyl-D-alanyl-D-alanine => ADP + proton + hydrogenphosphate + Undecaprenyl-diphospho-N-acetylmuramoyl-(N-acetylglucosamine)-L-alanyl-D-glutaminyl-L-lysyl-D-alanyl-D-alanine  (cytosol)
   Genes: ERR1022322.contigs.RAST.CDS.3722

5. phosphoglucosamine mutase, EC 5.4.2.10
   D-Glucosamine 1-phosphate <=> D-Glucosamine 6-phosphate  (cytosol)
   Genes: ERR1022322.contigs.RAST.CDS.1104

6. DTDP-4-Dehydrorhamnose 3, 5-Epimerase, EC 5.1.3.13
   dTDP-4-dehydro-6-deoxy-alpha-D-glucose(2-) => dTDP-4-dehydro-6-deoxy-L-mannose(2-)  (cytosol)
   Genes: ERR1022322.contigs.RAST.CDS.2668 or ERR1022322.contigs.RAST.CDS.3227

7. myristoyl-lipoteichoic acid synthesis (n=24), linked, N-acetylglucosamine substituted, EC 2.7.8.-
   Myristoyllipoteichoic acid (n=24), linked, unsubstituted + 24 UDP-N-acetyl-alpha-D-glucosamine(2-) <=> 24 proton + Myristoyllipoteichoic acid (n=24), linked, N-acetyl-D-glucosamine + 24 UDP  (cytosol)
   Genes: ERR1022322.contigs.RAST.CDS.2773 or ERR1022322.contigs.RAST.CDS.2682 or ERR1022322.contigs.RAST.CDS.1474 or ERR1022322.contigs.RAST.CDS.2534

8. palmitoyl-lipoteichoic acid synthesis (n=24), linked, N-acetylglucosamine substituted, EC 2.7.8.-
   Palmitoyllipoteichoic acid (n=24), linked, unsubstituted + 24 UDP-N-acetyl-alpha-D-glucosamine(2-) <=> 24 proton + Palmitoyllipoteichoic acid (n=24), linked, N-acetyl-D-glucosamine + 24 UDP  (cytosol)
   Genes: ERR1022322.contigs.RAST.CDS.2773 or ERR1022322.contigs.RAST.CDS.2682 or ERR1022322.contigs.RAST.CDS.2534 or ERR1022322.contigs.RAST.CDS.1474

9. stearoyl-lipoteichoic acid synthesis (n=24), linked, N-acetylglucosamine substituted, EC 2.7.8.-
   Stearoyllipoteichoic acid (n=24), linked, unsubstituted + 24 UDP-N-acetyl-alpha-D-glucosamine(2-) <=> 24 proton + Stearoyllipoteichoic acid (n=24), linked, N-acetyl-D-glucosamine + 24 UDP  (cytosol)
   Genes: ERR1022322.contigs.RAST.CDS.2534 or ERR1022322.contigs.RAST.CDS.1474 or ERR1022322.contigs.RAST.CDS.2773 or ERR1022322.contigs.RAST.CDS.2682

10. anteisopentadecanoyl-lipoteichoic acid synthesis (n=24), linked, N-acetylglucosamine substituted, EC 2.7.8.-
   Anteisopentadecanoyllipoteichoic acid (n=24), linked, unsubstituted + 24 UDP-N-acetyl-alpha-D-glucosamine(2-) <=> Anteisopentadecanoyllipoteichoic acid (n=24), linked, N-acetyl-D-glucosamine + 24 proton + 24 UDP  (cytosol)
   Genes: ERR1022322.contigs.RAST.CDS.2773 or ERR1022322.contigs.RAST.CDS.2682 or ERR1022322.contigs.RAST.CDS.2534 or ERR1022322.contigs.RAST.CDS.1474

11. anteisoheptadecanoyl-lipoteichoic acid synthesis (n=24), linked, N-acetylglucosamine substituted, EC 2.7.8.-
   Anteisoheptadecanoyllipoteichoic acid (n=24), linked, unsubstituted + 24 UDP-N-acetyl-alpha-D-glucosamine(2-) <=> Anteisoheptadecanoyllipoteichoic acid (n=24), linked, N-acetyl-D-glucosamine + 24 proton + 24 UDP  (cytosol)
   Genes: ERR1022322.contigs.RAST.CDS.1474 or ERR1022322.contigs.RAST.CDS.2534 or ERR1022322.contigs.RAST.CDS.2773 or ERR1022322.contigs.RAST.CDS.2682

12. isotetradecanoyl-lipoteichoic acid synthesis (n=24), linked, N-acetylglucosamine substituted, EC 2.7.8.-
   Isotetradecanoyllipoteichoic acid (n=24), linked, unsubstituted + 24 UDP-N-acetyl-alpha-D-glucosamine(2-) <=> 24 proton + Isotetradecanoyllipoteichoic acid (n=24), linked, N-acetyl-D-glucosamine + 24 UDP  (cytosol)
   Genes: ERR1022322.contigs.RAST.CDS.2682 or ERR1022322.contigs.RAST.CDS.2773 or ERR1022322.contigs.RAST.CDS.1474 or ERR1022322.contigs.RAST.CDS.2534

13. isopentadecanoyl-lipoteichoic acid synthesis (n=24), linked, N-acetylglucosamine substituted, EC 2.7.8.-
   Isopentadecanoyllipoteichoic acid (n=24), linked, unsubstituted + 24 UDP-N-acetyl-alpha-D-glucosamine(2-) <=> 24 proton + Isopentadecanoyllipoteichoic acid (n=24), linked, N-acetyl-D-glucosamine + 24 UDP  (cytosol)
   Genes: ERR1022322.contigs.RAST.CDS.1474 or ERR1022322.contigs.RAST.CDS.2534 or ERR1022322.contigs.RAST.CDS.2773 or ERR1022322.contigs.RAST.CDS.2682

14. isohexadecanoyl-lipoteichoic acid synthesis (n=24), linked, N-acetylglucosamine substituted, EC 2.7.8.-
   Isohexadecanoyllipoteichoic acid (n=24), linked, unsubstituted + 24 UDP-N-acetyl-alpha-D-glucosamine(2-) <=> 24 proton + Isohexadecanoyllipoteichoic acid (n=24), linked, N-acetyl-D-glucosamine + 24 UDP  (cytosol)
   Genes: ERR1022322.contigs.RAST.CDS.1474 or ERR1022322.contigs.RAST.CDS.2534 or ERR1022322.contigs.RAST.CDS.2682 or ERR1022322.contigs.RAST.CDS.2773

15. isoheptadecanoyl-lipoteichoic acid synthesis (n=24), linked, N-acetylglucosamine substituted, EC 2.7.8.-
   Isoheptadecanoyllipoteichoic acid (n=24), linked, unsubstituted + 24 UDP-N-acetyl-alpha-D-glucosamine(2-) <=> 24 proton + Isoheptadecanoyllipoteichoic acid (n=24), linked, N-acetyl-D-glucosamine + 24 UDP  (cytosol)
   Genes: ERR1022322.contigs.RAST.CDS.2682 or ERR1022322.contigs.RAST.CDS.2773 or ERR1022322.contigs.RAST.CDS.1474 or ERR1022322.contigs.RAST.CDS.2534

16. teichuronic acid n=45 unlinked GalNAc-GlcA repeated
   45 UDP-N-acetyl-D-galactosamine(2-) + 45 UDP-D-glucuronate <=> 45 proton + teichuronic acid (GlcA + GalNac, 45 repeating unit) + 45 UDP + 45 UMP  (cytosol)
   Genes: ERR1022322.contigs.RAST.CDS.825 and unknown gene and ERR1022322.contigs.RAST.CDS.662 and unknown genes

17. UDP-N-acetylenolpyruvoylglucosamine reductase, EC 1.1.1.158
   proton + Nicotinamide adenine dinucleotide phosphate - reduced + UDP-N-acetyl-3-O-(1-carboxyvinyl)-D-glucosamine => Nicotinamide adenine dinucleotide phosphate + UDP-N-acetylmuramate  (cytosol)
   Genes: ERR1022322.contigs.RAST.CDS.3404

18. UDP-N-acetylmuramoyl-L-alanine synthetase, EC 6.3.2.8
   L-alanine + ATP + UDP-N-acetylmuramate => ADP + proton + hydrogenphosphate + UDP-N-acetylmuramoyl-L-alanine  (cytosol)
   Genes: ERR1022322.contigs.RAST.CDS.1913

19. UDP-N-acetylmuramoyl-L-alanyl-D-glutamate synthetase, EC 6.3.2.9
   ATP + D-Glutamate + UDP-N-acetylmuramoyl-L-alanine => ADP + proton + hydrogenphosphate + UDP-N-acetylmuramoyl-L-alanyl-D-glutamate  (cytosol)
   Genes: ERR1022322.contigs.RAST.CDS.1916

20. UDP-N-acetylmuramoyl-L-alanyl-D-glutamyl-meso-2,6-diaminopimelate synthetase, EC 6.3.2.13
   meso-2,6-Diaminoheptanedioate + ATP + UDP-N-acetylmuramoyl-L-alanyl-D-glutamate => ADP + proton + hydrogenphosphate + UDP-N-acetylmuramoyl-L-alanyl-D-gamma-glutamyl-meso-2,6-diaminopimelate  (cytosol)
   Genes: ERR1022322.contigs.RAST.CDS.1918

21. UDP-N-acetylmuramoyl-L-alanyl-D-glutamyl-meso-2,6-diaminopimeloyl-D-alanyl-D-alanine synthetase, EC 6.3.2.15
   D-Alanyl-D-alanine + ATP + UDP-N-acetylmuramoyl-L-alanyl-D-gamma-glutamyl-meso-2,6-diaminopimelate => ADP + proton + hydrogenphosphate + UDP-N-acetylmuramoyl-L-alanyl-D-glutamyl-meso-2,6-diaminopimeloyl-D-alanyl-D-alanine  (cytosol)

22. phospho-N-acetylmuramoyl-pentapeptide-transferase (meso-2,6-diaminopimelate), EC 2.7.8.13
   Undecaprenyl phosphate + UDP-N-acetylmuramoyl-L-alanyl-D-glutamyl-meso-2,6-diaminopimeloyl-D-alanyl-D-alanine => Undecaprenyl-diphospho-N-acetylmuramoyl-L-alanyl-D-glutamyl-meso-2,6-diaminopimeloyl-D-alanyl-D-alanine + UMP  (cytosol)
   Genes: ERR1022322.contigs.RAST.CDS.1917

23. UDP-N-acetylglucosamine-N-acetylmuramyl-(pentapeptide)pyrophosphoryl-undecaprenol N-acetylglucosamine transferase, EC 2.4.1.227
   UDP-N-acetyl-alpha-D-glucosamine(2-) + Undecaprenyl-diphospho-N-acetylmuramoyl-L-alanyl-D-glutamyl-meso-2,6-diaminopimeloyl-D-alanyl-D-alanine => proton + Undecaprenyl-diphospho-N-acetylmuramoyl-(N-acetylglucosamine)-L-ala-D-glu-meso-2,6-diaminopimeloyl-D-ala-D-ala + UDP  (cytosol)
   Genes: ERR1022322.contigs.RAST.CDS.1914

24. glutamine synthetase (uaagmda), EC 6.3.1.2
   ATP + Ammonium + Undecaprenyl-diphospho-N-acetylmuramoyl-(N-acetylglucosamine)-L-ala-D-glu-meso-2,6-diaminopimeloyl-D-ala-D-ala => ADP + proton + hydrogenphosphate + Undecaprenyl-diphospho-N-acetylmuramoyl-(N-acetylglucosamine)-L-alanyl-D-glutaminyl-meso-2,6-diaminopimeloyl-D-alanyl-D-alanine  (cytosol)
   Genes: ERR1022322.contigs.RAST.CDS.3722

25. Peptidoglycan subunit synthesis
   Peptidoglycan polymer (n-1 subunits) + proton + Undecaprenyl-diphospho-N-acetylmuramoyl-(N-acetylglucosamine)-L-ala-D-glu-meso-2,6-diaminopimeloyl-D-ala-D-ala => Peptidoglycan polymer (n subunits) + Carbon dioxide + Undecaprenyl diphosphate  (cytosol)

26. undecaprenyl-diphosphatase, EC 3.6.1.27
   Water + Undecaprenyl diphosphate => proton + hydrogenphosphate + Undecaprenyl phosphate  (cytosol)
   Genes: ERR1022322.contigs.RAST.CDS.1617

27. UDP-N-acetylglucosamine:undecaprenylphosphate N-acetylglucosamine -1-phosphate transferase, EC 2.7.8.33
   UDP-N-acetyl-alpha-D-glucosamine(2-) + Undecaprenyl phosphate => UMP + Undecaprenyl diphospho N-acetyl-glucosamine  (cytosol)
   Genes: ERR1022322.contigs.RAST.CDS.2534 or ERR1022322.contigs.RAST.CDS.1474 or ERR1022322.contigs.RAST.CDS.2682 or ERR1022322.contigs.RAST.CDS.2773

28. phospho-N-acetylmuramoyl-pentapeptide-transferase (gamma-glutamate), EC 2.7.8.13
   UDP-N-acetylmuramoyl-L-alanyl-gamma-D-glutamyl-L-lysyl-D-alanyl-D-alanine + Undecaprenyl phosphate => Undecaprenyl-diphospho-N-acetylmuramoyl-L-alanyl-gamma-D-glutamyl-L-lysyl-D-alanyl-D-alanine + UMP  (cytosol)
   Genes: ERR1022322.contigs.RAST.CDS.1917

29. UDP-N-acetylglucosamine-N-acetylmuramyl-(pentapeptide)pyrophosphoryl-undecaprenol N-acetylglucosamine transferase, EC 2.4.1.227
   Undecaprenyl-diphospho-N-acetylmuramoyl-L-alanyl-gamma-D-glutamyl-L-lysyl-D-alanyl-D-alanine + UDP-N-acetyl-alpha-D-glucosamine(2-) => proton + Undecaprenyl-diphospho-N-acetylmuramoyl-(N-acetylglucosamine)-L-alanyl-gamma-D-glutamyl-L-lysyl-D-alanyl-D-alanine + UDP  (cytosol)
   Genes: ERR1022322.contigs.RAST.CDS.1914

30. glutamine synthetase (uaaGgla), EC 6.3.1.2
   ATP + Ammonium + Undecaprenyl-diphospho-N-acetylmuramoyl-(N-acetylglucosamine)-L-alanyl-gamma-D-glutamyl-L-lysyl-D-alanyl-D-alanine => ADP + proton + hydrogenphosphate + Undecaprenyl-diphospho-N-acetylmuramoyl-(N-acetylglucosamine)-L-alanyl-D-isoglutaminyl-L-lysyl-D-alanyl-D-alanine  (cytosol)
   Genes: ERR1022322.contigs.RAST.CDS.3722

31. Undecaprenyl diphosphate synthase, EC 2.5.1.31
   Farnesyl diphosphate + 8 Isopentenyl diphosphate => 8 Diphosphate + Undecaprenyl diphosphate  (cytosol)
   Genes: ERR1022322.contigs.RAST.CDS.3017 or ERR1022322.contigs.RAST.CDS.1045

Genes: ERR1022322.contigs.RAST.CDS.2534, ERR1022322.contigs.RAST.CDS.1474, ERR1022322.contigs.RAST.CDS.2682, ERR1022322.contigs.RAST.CDS.2773, ERR1022322.contigs.RAST.CDS.3655, ERR1022322.contigs.RAST.CDS.665, ERR1022322.contigs.RAST.CDS.3722, ERR1022322.contigs.RAST.CDS.1917, ERR1022322.contigs.RAST.CDS.1104, ERR1022322.contigs.RAST.CDS.2668, ERR1022322.contigs.RAST.CDS.3227, ERR1022322.contigs.RAST.CDS.825, ERR1022322.contigs.RAST.CDS.662, ERR1022322.contigs.RAST.CDS.1918, ERR1022322.contigs.RAST.CDS.1914, ERR1022322.contigs.RAST.CDS.1916, ERR1022322.contigs.RAST.CDS.1913, ERR1022322.contigs.RAST.CDS.3404, ERR1022322.contigs.RAST.CDS.1617, ERR1022322.contigs.RAST.CDS.3017, ERR1022322.contigs.RAST.CDS.1045